Myo-inositol biosynthesis in Metschnikowia aff. pulcherrima

Class: Polyol metabolism. Proteins placed by automatic annotation (unreviewed entries).

Sub-pathway: myo-inositol from D-glucose 6-phosphate
Step 1 of 2: inositol-3-phosphate synthase (EC 5.5.1.4). Genes: MPUL0D06590 (METSCH_D06590, A0A4P6XU52)
  D-glucose 6-phosphate = 1D-myo-inositol 3-phosphate [RHEA:10716]
Step 2 of 2: inositol-phosphate phosphatase (EC 3.1.3.25). Genes: MPUL0D07270 (METSCH_D07270, A0A4P6XQ61)
  a myo-inositol phosphate + H2O = myo-inositol + phosphate [RHEA:24056]
